DTTP biosynthesis in Bowdeniella nasicola

Class: Pyrimidine metabolism. Proteins placed by automatic annotation (unreviewed entries).

Member: thymidylate synthase (EC 2.1.1.45). Genes: thyA (SAMN02910418_02263, A0A1H4DJP1), thyA (BSZ39_03175, A0A1Q5Q470)
  dUMP + (6R)-5,10-methylene-5,6,7,8-tetrahydrofolate = 7,8-dihydrofolate + dTMP [RHEA:12104]
